Organism: Kitasatospora aureofaciens. Proteins placed by automatic annotation (unreviewed entries).

Member: glycine hydroxymethyltransferase (EC 2.1.2.1). Genes: glyA (HS99_0030225, A0A1E7N6I3), glyA (HS99_0026675, A0A1E7N831), glyA (HS99_0027055, A0A1E7N8A7), glyA (HS99_0020220, A0A1E7NDF4)
  (6R)-5,10-methylene-5,6,7,8-tetrahydrofolate + glycine + H2O = (6S)-5,6,7,8-tetrahydrofolate + L-serine [RHEA:15481]
Member: methylenetetrahydrofolate reductase (NADH) (EC 1.5.1.54); methylenetetrahydrofolate reductase [NAD(P)H] (EC 1.5.1.20). Genes: HS99_0033185 (A0A1E7N4C9)
  (6S)-5-methyl-5,6,7,8-tetrahydrofolate + NAD(+) = (6R)-5,10-methylene-5,6,7,8-tetrahydrofolate + NADH + H(+) [RHEA:19821]
Member: methylenetetrahydrofolate dehydrogenase (NADP(+)) (EC 1.5.1.5); methenyltetrahydrofolate cyclohydrolase (EC 3.5.4.9). Genes: folD (HS99_0038460, A0A1E7MYZ4)
  (6R)-5,10-methylene-5,6,7,8-tetrahydrofolate + NADP(+) = (6R)-5,10-methenyltetrahydrofolate + NADPH [RHEA:22812]
  (6R)-5,10-methenyltetrahydrofolate + H2O = (6R)-10-formyltetrahydrofolate + H(+) [RHEA:23700]

Pathway: tetrahydrofolate interconversion (one-carbon metabolism) in Kitasatospora aureofaciens.
